UDP-N-acetyl-alpha-D-glucosamine biosynthesis in Desulfosporosinus acidiphilus SJ4

Class: Nucleotide-sugar biosynthesis. Proteins placed by automatic annotation (unreviewed entries).

Sub-pathway: UDP-N-acetyl-alpha-D-glucosamine from N-acetyl-alpha-D-glucosamine 1-phosphate
Step 1 of 1: UDP-N-acetylglucosamine diphosphorylase (EC 2.7.7.23); glucosamine-1-phosphate N-acetyltransferase (EC 2.3.1.157). Genes: glmU (Desaci_0056, I4D047)
  N-acetyl-alpha-D-glucosamine 1-phosphate + UTP + H(+) = UDP-N-acetyl-alpha-D-glucosamine + diphosphate [RHEA:13509]
  alpha-D-glucosamine 1-phosphate + acetyl-CoA = N-acetyl-alpha-D-glucosamine 1-phosphate + CoA + H(+) [RHEA:13725]
